A KEGG organism pathway
Organism: Halopseudomonas phragmitis (Prokaryotes > Bacteria > other Gammaproteobacteria > Halopseudomonas)
The steps and any description are KEGG's general ones. This genome's genes are matched to them by orthology.
Only part of this genome's gene assignments is listed here.

Genes
BVH74_08045: serine O-acetyltransferase [K00640; EC 2.3.1.30]

Name of this pathway: Exopolysaccharide biosynthesis - Halopseudomonas phragmitis
KEGG pathway ppha00543
Class: Metabolism > Glycan biosynthesis and metabolism
